MapMan bin: RNA processing > RNA modification > mRNA methylation
Species: Zostera marina
Database: MapMan bin assignment (PLAZA 5.0)
Identifier: 16.5.8
Parent bin: RNA processing > RNA modification
Child terms with annotated genes: RNA processing > RNA modification > mRNA methylation > adenosine N6-methylation (13); RNA processing > RNA modification > mRNA methylation > N6-methyladenosine methylation reading (7); RNA processing > RNA modification > mRNA methylation > N6-methyladenosine demethylation (2); RNA processing > RNA modification > mRNA methylation > N6-methylated AMP degradation (1)

RNA processing > RNA modification > mRNA methylation > adenosine N6-methylation (13):
Zosma04g08880, Zosma04g23250, Zosma04g06060, Zosma05g33720, Zosma06g12910, Zosma02g04030, Zosma02g05470, Zosma01g25880, Zosma04g06080, Zosma02g09190, Zosma02g09200, Zosma05g17280, Zosma02g04020

RNA processing > RNA modification > mRNA methylation > N6-methyladenosine methylation reading (7):
Zosma02g16860, Zosma04g04650, Zosma04g06230, Zosma04g26570, Zosma05g10320, Zosma05g25760, Zosma06g12880

RNA processing > RNA modification > mRNA methylation > N6-methyladenosine demethylation (2):
Zosma02g24620 Zosma03g25590

RNA processing > RNA modification > mRNA methylation > N6-methylated AMP degradation (1):
- Zosma06g18660
